octaprenyl diphosphate biosynthesis

Organism: Spirodela polyrhiza
Source: SpirodelaCyc enzyme list, placed on PMN pathways by enzyme name (computationally predicted pathway/genome database)

Steps:
1. (2E,6E)-farnesyl diphosphate + 5 3-methylbut-3-en-1-yl diphosphate => all-trans-octaprenyl diphosphate + 5 diphosphate (EC 2.5.1.90; RXN-8992)
   enzyme: all-trans-octaprenyl-diphosphate synthase, encoded by SPIPO18G0029700

Genes (1): SPIPO18G0029700

Identifier: PWY-5783
Pathway class: All-trans Polyprenyl Diphosphate Biosynthesis
Linked pathways: all-trans-octaprenyl diphosphate -> demethylmenaquinol-8 biosynthesis I; (2E,6E)-farnesyl diphosphate -> trans, trans-farnesyl diphosphate biosynthesis; all-trans-octaprenyl diphosphate -> demethylmenaquinol-8 biosynthesis I -> ubiquinol-8 biosynthesis (early decarboxylation)
Evidence in the reference record: experimental

Summary (from the reference record of this pathway):
In this pathway multiple units of isopentenyl diphosphate (IPP) undergo a series of polymerizations to form a polyisoprenoid chain.

The sequential addition of isoprenyl units to (2E,6E)-farnesyl diphosphate is performed by polyprenyl diphosphate synthase enzymes such as the Escherichia coli enzyme octaprenyl diphosphate synthase.

Additional isoprenoid units are added to a maximal length that is determined by the specific enzyme. Most organisms generate polyprenyl chains of predominantly one length. Once completed, the polyprenyl chain is incorporated into other molecules, such as quinones. The enzyme that attaches the polyprenyl chain to the quinone precursor molecule does not have a preference towards a particular length. Thus, the length of the polyprenyl chain in the mature quinone molecule is determined by the predominant polyprenyl diphosphate synthase enzyme of the organism.

In most organisms there is one type of a predominant quinone, with a specific polyprenyl chain length. However, most organisms also have minor amounts of quinones with a different polyprenyl chain length. Quinones containing chains of 8 prenyl units are found in all kingdoms of life. They are particularly common among the Archaea (in the form of menaquinone-8) and the Enterobacteriaceae. For a review detailing the distribution of polyprenyl chain length in different bacteria, see [PMID 7022156].

In Escherichia coli K-12 the initial addition of two isoprenyl units to form (2E,6E)-farnesyl diphosphate is catalyzed by geranyl diphosphate synthase / farnesyl diphosphate synthase, encoded by ispA. Additional isoprenoid units are added sequentially to a maximal length of 8 units by octaprenyl diphosphate synthase, encoded by ispB.
